EMBL GEMs Nocardiopsis halotolerans DSM 44410: Glycine, serine, alanine, and threonine metabolism
Organism: Nocardiopsis halotolerans DSM 44410
3 reactions and 2 genes.
The model file names no subsystems; reactions are grouped by the subsystem or pathway that their identifiers have in BiGG, VMH, KEGG or MetaCyc, so a group may be only a fragment of its pathway.

1. HSDx, EC 1.1.1.3
   L-Homoserine + NAD+ <-> L-Aspartate 4-semialdehyde + H+ + NADH  (cytosol)
   Genes: WP_017570743.1

2. L-allo-Threonine Aldolase, EC 4.1.2.5
   L-Allo-threonine -> Acetaldehyde + Glycine  (cytosol)
   Genes: WP_017571917.1

3. Threonine aldolase, EC 4.1.2.5
   L-Threonine -> Acetaldehyde + Glycine  (cytosol)
   Genes: WP_017571917.1